Organism: Candidatus Electrothrix communis, genome GCA_030644725.1 (Thermodesulfobacteriota); 2 of 37 orthologous groups of one pathway present.

- MltE, Lytic murein transglycosylase or regulatory protein (may contain LysM/invasin domain), includes type III secretion system proteins IagB/IpgF/YsaH (COG0741): QTN59_09865 (WLE99126.1, 494 aa), QTN59_15440 (WLE96068.1, 224 aa), QTN59_19545 (WLE96859.1, 658 aa), QTN59_20505 (WLE97044.1, 501 aa)
- YopM, Type III secretion system effector YopM, contains leucine-rich repeats (COG4886): QTN59_00670 (WLE97352.1, 694 aa), QTN59_02695 (WLE97750.1, 960 aa), QTN59_08195 (WLE98808.1, 795 aa), QTN59_17745 (WLE96512.1, 812 aa)
Not found in this genome: FlgN (COG3418), LcrH (COG6021), LcrQ (COG6030), SctA (COG6009), SctB (COG6010), SctD (COG6011), SctE (COG5613), SctF (COG6012), SctG (COG3126), SctI (COG6013), SctJ (COG4669), SctK (COG6014), SctL (COG1317), SctN (COG1157), SctO (COG6015), SctP (COG6016), SctQ (COG1886), SctR (COG4790), SctS (COG4794), SctT (COG4791), SctU (COG4792), SctV (COG4789), SctW (COG6017), SycN (COG6023), TyeA (COG6024), YlqH (COG2257), YopE (COG6025), YopH (COG5599), YopP (COG6026), YopR (COG6028), YopT (COG6029), YscB (COG6020), YscE (COG6019), YscG (COG6018), YscX (COG6022)

Pathway or system: Type III secretion system.
